S-adenosyl-L-methionine biosynthesis in Dysgonomonas gadei ATCC BAA-286

Class: Amino-acid biosynthesis. Proteins placed by automatic annotation (unreviewed entries).

Sub-pathway: S-adenosyl-L-methionine from L-methionine
Step 1 of 1: methionine adenosyltransferase (EC 2.5.1.6). Genes: metK (HMPREF9455_01120, F5IW70)
  L-methionine + ATP + H2O = S-adenosyl-L-methionine + phosphate + diphosphate [RHEA:21080]
